Organism: Danio rerio

Ligands in cell-cell communication lists:
1. si:dkey-30c15.12: listed by CellChatDB; CDH1 signalling; cell-cell contact; PMID 9425167

Receptor: itgae.2+itgb7